Adenosylcobalamin biosynthesis in Novosphingobium sediminicola

Class: Cofactor biosynthesis. Proteins placed by automatic annotation (unreviewed entries).

Sub-pathway: cob(II)yrinate a,c-diamide from sirohydrochlorin (anaerobic route)
Step 10 of 10: cobyrinate a,c-diamide synthase (glutamine-hydrolyzing) (EC 6.3.5.11). Genes: cbiA (GGR38_000648, A0A7W6CIJ6)
  cob(II)yrinate + 2 L-glutamine + 2 ATP + 2 H2O = cob(II)yrinate a,c diamide + 2 L-glutamate + 2 ADP + 2 phosphate + 2 H(+) [RHEA:26289]

Sub-pathway: adenosylcobalamin from cob(II)yrinate a,c-diamide
Step 2 of 7: corrinoid adenosyltransferase (EC 2.5.1.17). Genes: GGR38_000650 (A0A7W6CG61), GGR38_003327 (A0A7W6G715)
  2 cob(II)alamin + reduced [electron-transfer flavoprotein] + 2 ATP = 2 adenosylcob(III)alamin + 2 triphosphate + oxidized [electron-transfer flavoprotein] + 3 H(+) [RHEA:28671]
  2 cob(II)yrinate a,c diamide + reduced [electron-transfer flavoprotein] + 2 ATP = 2 adenosylcob(III)yrinate a,c-diamide + 2 triphosphate + oxidized [electron-transfer flavoprotein] + 3 H(+) [RHEA:11528]
Step 5 of 7: adenosylcobinamide-phosphate guanylyltransferase (EC 2.7.7.62); adenosylcobinamide kinase (EC 2.7.1.156). Genes: GGR38_001007 (A0A7W6CHX1)
  adenosylcob(III)inamide phosphate + GTP + H(+) = adenosylcob(III)inamide-GDP + diphosphate [RHEA:22712]
  adenosylcob(III)inamide + GTP = adenosylcob(III)inamide phosphate + GDP + H(+) [RHEA:15765]
  adenosylcob(III)inamide + ATP = adenosylcob(III)inamide phosphate + ADP + H(+) [RHEA:15769]
Step 7 of 7: adenosylcobinamide-GDP ribazoletransferase (EC 2.7.8.26). Genes: cobS (GGR38_001003, A0A7W6CCM1)
  alpha-ribazole + adenosylcob(III)inamide-GDP = adenosylcob(III)alamin + GMP + H(+) [RHEA:16049]
  alpha-ribazole 5'-phosphate + adenosylcob(III)inamide-GDP = adenosylcob(III)alamin 5'-phosphate + GMP + H(+) [RHEA:23560]

Not placed at a step:
Other members. Genes: GGR38_000641 (A0A7W6CBV3), GGR38_000645 (A0A7W6CBW3), GGR38_000643 (A0A7W6CBW4), cobD (GGR38_001005, A0A7W6CCL0), GGR38_000644 (A0A7W6CDA2), GGR38_000642 (A0A7W6CDY8), cobQ (GGR38_001006, A0A7W6CG45), GGR38_000647 (A0A7W6CH72)
